Isolated in Delphinapterus leucas
Subsystem of 9749 (GEMsforTrophicLevels), a genome-scale metabolic model of Delphinapterus leucas. It holds 145 reactions and 906 genes.

1. HMR_0024
   fatty acid-ligands + PPARA -> activation-ppara  (nucleus)
   Genes: (HDAC3 and TBL1XR1 and NCOR2 and TBL1X and NCOR1) or (NCOA3 and NCOA2 and CREBBP) or (SIN3A and NCOR2) or (SIN3A and NCOR1) or (HDAC3 and SIN3A and NCOR2 and NCOR1) or RORA or SIN3B or NCOA1 or RXRA or CHD9 or GRHL1 or FHL2 or NR1D1 or ENSDLEG00000014283 or ENSDLEG00000014298 or TGS1 or SMARCD3 or FABP1 or NCOA6 or PPARA or CARM1 or ANKRD1

2. Carboxylesterase, EC 3.1.1.1, 3.1.1.84, 3.1.1.56
   cocaine + H2O -> benzoate + ecgonine-methyl ester + H+  (cytosol)
   Genes: ENSDLEG00000002860 or LOC111179660 or CES5A or ENSDLEG00000008161

3. HMR_8645, EC 3.1.1.84
   cocaine + H2O -> benzoate + ecgonine-methyl ester + H+  (endoplasmic reticulum)
   Genes: LOC111179660

4. HMR_1404
   8-peroxy-docosahexaenoate + H+ <-> DHA + O2-  (cytosol)
   Evidence: PMID 10694406

5. HMR_1403
   7-peroxy-docosahexaenoate + H+ <-> DHA + O2-  (cytosol)
   Evidence: PMID 10694406

6. HMR_1405
   DHA + O2- -> 10-peroxy-docosahexaenoate + H+  (cytosol)
   Evidence: PMID 10694406

7. HMR_1415
   10-peroxy-docosahexaenoate + ascorbate + O2 -> 14-hydroperoxy-H4-neuroprostane + monodehydroascorbate  (cytosol)
   Evidence: PMID 12088281, 10694406

8. HMR_1428
   14-hydroperoxy-H4-neuroprostane + ascorbate <-> 14-hydroxy-E4-neuroprostane + dehydroascorbic acid + H2O  (cytosol)
   Evidence: PMID 12088281, 10694406

9. HMR_1420
   7-hydroperoxy-H4-neuroprostane + ascorbate <-> 7-hydroxy-E4-neuroprostane + dehydroascorbic acid + H2O  (cytosol)
   Evidence: PMID 10694406, 12088281

10. HMR_1421
   7-hydroperoxy-H4-neuroprostane + ascorbate <-> 7-hydroxy-D4-neuroprostane + dehydroascorbic acid + H2O  (cytosol)
   Evidence: PMID 12088281, 10694406

11. HMR_1422
   10-hydroperoxy-H4-neuroprostane + ascorbate <-> 10-hydroxy-E4-neuroprostane + dehydroascorbic acid + H2O  (cytosol)
   Evidence: PMID 12088281, 10694406

12. HMR_1423
   10-hydroperoxy-H4-neuroprostane + ascorbate <-> 10-hydroxy-D4-neuroprostane + dehydroascorbic acid + H2O  (cytosol)
   Evidence: PMID 12088281, 10694406

13. HMR_1424
   11-hydroperoxy-H4-neuroprostane + ascorbate <-> 11-hydroxy-E4-neuroprostane + dehydroascorbic acid + H2O  (cytosol)
   Evidence: PMID 10694406, 12088281

14. HMR_1425
   11-hydroperoxy-H4-neuroprostane + ascorbate <-> 11-hydroxy-D4-neuroprostane + dehydroascorbic acid + H2O  (cytosol)
   Evidence: PMID 12088281, 10694406

15. HMR_1426
   13-hydroperoxy-H4-neuroprostane + ascorbate <-> 13-hydroxy-E4-neuroprostane + dehydroascorbic acid + H2O  (cytosol)
   Evidence: PMID 12088281, 10694406

16. HMR_1429
   14-hydroperoxy-H4-neuroprostane + ascorbate <-> 14-hydroxy-D4-neuroprostane + dehydroascorbic acid + H2O  (cytosol)
   Evidence: PMID 12088281, 10694406

17. HMR_1432
   20-hydroperoxy-H4-neuroprostane + ascorbate <-> 20-hydroxy-D4-neuroprostane + dehydroascorbic acid + H2O  (cytosol)
   Evidence: PMID 12088281, 10694406

18. HMR_1433
   20-hydroperoxy-H4-neuroprostane + ascorbate <-> 20-hydroxy-E4-neuroprostane + dehydroascorbic acid + H2O  (cytosol)
   Evidence: PMID 12088281, 10694406

19. HMR_9542, EC 1.14.17.3
   dehydroascorbic acid + H2O + peptidylamidoglycolate <-> ascorbate + O2 + peptidylglycine  (cytosol)
   Genes: ENSDLEG00000015867 or PAM

20. HMR_1406
   11-peroxy-docosahexaenoate + H+ <-> DHA + O2-  (cytosol)
   Evidence: PMID 10694406

21. HMR_1407
   14-peroxy-docosahexaenoate + H+ <-> DHA + O2-  (cytosol)
   Evidence: PMID 10694406

22. HMR_1408
   16-peroxy-docosahexaenoate + H+ <-> DHA + O2-  (cytosol)
   Evidence: PMID 10694406

23. HMR_1409
   17-peroxy-docosahexaenoate + H+ <-> DHA + O2-  (cytosol)
   Evidence: PMID 10694406

24. HMR_1410
   2 DHA + 3 O2 -> 11-peroxy-docosahexaenoate + 4-hydroperoxy-H4-neuroprostane + H+  (cytosol)
   Evidence: PMID 12088281, 10694406

25. HMR_1418
   4-hydroperoxy-H4-neuroprostane + 2 H+ <-> 4-hydroxy-D4-neuroprostane + H2O  (cytosol)
   Evidence: PMID 12088281, 10694406

26. HMR_1419
   4-hydroperoxy-H4-neuroprostane + 2 H+ <-> 4-hydroxy-E4-neuroprostane + H2O  (cytosol)
   Evidence: PMID 12088281, 10694406

27. HMR_1411
   2 DHA + 3 O2 -> 11-peroxy-docosahexaenoate + 7-hydroperoxy-H4-neuroprostane + H+  (cytosol)
   Evidence: PMID 12088281, 10694406

28. HMR_1412
   2 DHA + 3 O2 -> 10-hydroperoxy-H4-neuroprostane + 14-peroxy-docosahexaenoate + H+  (cytosol)
   Evidence: PMID 12088281, 10694406

29. HMR_1413
   2 DHA + 3 O2 -> 11-hydroperoxy-H4-neuroprostane + 7-peroxy-docosahexaenoate + H+  (cytosol)
   Evidence: PMID 12088281, 10694406

30. HMR_1414
   2 DHA + 3 O2 -> 13-hydroperoxy-H4-neuroprostane + 17-peroxy-docosahexaenoate + H+  (cytosol)
   Evidence: PMID 12088281, 10694406

31. HMR_1427
   13-hydroperoxy-H4-neuroprostane + 2 H+ <-> 13-hydroxy-D4-neuroprostane + H2O  (cytosol)
   Evidence: PMID 12088281, 10694406

32. HMR_1416
   2 DHA + 3 O2 -> 14-peroxy-docosahexaenoate + 17-hydroperoxy-H4-neuroprostane + H+  (cytosol)
   Evidence: PMID 12088281, 10694406

33. HMR_1430
   17-hydroperoxy-H4-neuroprostane + 2 H+ <-> 17-hydroxy-E4-neuroprostane + H2O  (cytosol)
   Evidence: PMID 12088281, 10694406

34. HMR_1431
   17-hydroperoxy-H4-neuroprostane + 2 H+ <-> 17-hydroxy-D4-neuroprostane + H2O  (cytosol)
   Evidence: PMID 12088281, 10694406

35. HMR_1417
   2 DHA + 3 O2 -> 16-peroxy-docosahexaenoate + 20-hydroperoxy-H4-neuroprostane + H+  (cytosol)
   Evidence: PMID 12088281, 10694406

36. HMR_9464, EC 3.2.1.3, 3.2.1.10
   dextrin + H2O -> dextrin(n-1) + glucose  (cytosol)
   Genes: KANSL3 or SI or SAP130 or SETD5 or MGAM

37. HMR_9465, EC 3.2.1.10
   H2O + isomaltose -> 2 glucose  (extracellular)
   Genes: SI
   Evidence: PMID 17194452

38. HMR_9466, EC 2.7.1.-
   1-deoxy-1-(N6-lysino)-D-fructose + ATP <-> ADP + fructoselysine-3-phosphate + H+  (cytosol)
   Genes: NOL9 or FN3K or FN3KRP or FAM20B or FGGY
   Evidence: PMID 11016445

39. HMR_9467, EC 2.7.1.-
   ADP + fructoseglycine-ketone-3-phosphate + H+ <-> ATP + fructoseglycine  (cytosol)
   Genes: NOL9 or FN3K or FN3KRP or FAM20B or FGGY
   Evidence: PMID 11016445

40. HMR_9468, EC 3.4.24.16
   H2O + neurotensin -> neurotensin 1-10 + neurotensin 11-13  (cytosol)
   Genes: NLN
   Evidence: PMID 11284698, 9257187, 8869556

41. HMR_9469, EC 3.4.24.15
   dynorphin A-(1-8) + H2O -> dynorphin A-(1-5) + dynorphin A-(6-8)  (cytosol)
   Genes: THOP1
   Evidence: PMID 11284698, 8373360

42. HMR_9470, EC 1.1.1.14
   H+ + L-sorbose + NADH <-> L-iditol + NAD+  (cytosol)
   Genes: SORD
   Evidence: PMID 6870831

43. HMR_9471, EC 3.1.4.37
   2,3-cyclic-UMP + H2O -> 3-UMP + H+  (cytosol)
   Genes: CNP
   Evidence: PMID 12225906

44. HMR_9472, EC 3.4.14.9
   H2O + neuromedin B -> neuromedin B(1-3) + neuromedin B(4-10)  (cytosol)
   Genes: TPP1
   Evidence: PMID 12038963

45. HMR_9473, EC 3.4.17.1, 3.4.17.5
   H2O + neuromedin N -> leucine + neuromedin N(1-4)  (cytosol)
   Genes: CPA3 or CPA1 or CPA5 or CPA6
   Evidence: PMID 1309362

46. HMR_9474, EC 2.1.1.6
   hippurate + SAM -> H+ + O-methylhippurate + SAH  (cytosol)
   Genes: LRRC51 or TOMT or COMT
   Evidence: PMID 4436409

47. HMR_9475, EC 3.4.21.35
   2 H2O + somatostatin -> alanine + glycine + somatostatin fragment 3-14  (cytosol)
   Genes: KLK1
   Evidence: PMID 9355730

48. Hydrolysis of Alanylalanine
   H2O + D-alanyl-D-alanine <-> 2 alanine  (cytosol)
   Genes: CNDP1 or CNDP2
   Evidence: PMID 6993048, 4919261, 20178671, 12473676

49. HMR_9476, EC 3.4.19.6
   H2O + TRH -> 5-oxoproline + histidyl-prolinamide  (cytosol)
   Genes: TRHDE
   Evidence: PMID 10491199

50. HMR_9477, EC 3.4.15.1
   H2O + N-acetyl-seryl-aspartyl-lysyl-proline -> lysyl-proline + N-acetyl-seryl-aspartate  (cytosol)
   Genes: LOC111182603
   Evidence: PMID 11244003

51. HMR_9478, EC 3.4.15.-
   beta-casomorphin + H2O -> beta-casomorphin (1-6) + isoleucine  (cytosol)
   Genes: ACE2
   Evidence: PMID 10969042, 11815627

52. HMR_9479, EC 3.4.15.-
   H2O + neocasomorphin -> isoleucine + neocasomorphin (1-5)  (cytosol)
   Genes: ACE2
   Evidence: PMID 10969042, 11815627

53. HMR_9480, EC 3.4.15.-
   apelin-13 + H2O -> apelin-(1-12) + phenylalanine  (cytosol)
   Genes: ACE2
   Evidence: PMID 11815627, 10969042, 11384769

54. HMR_9481, EC 3.4.21.39
   2 H2O + kinetensin -> kinetensin 1-7 + leucine + phenylalanine  (cytosol)
   Genes: CMA1
   Evidence: PMID 1800960

55. HMR_9482, EC 3.4.17.1, 3.4.17.5
   H2O + kinetensin -> kinetensin 1-8 + leucine  (cytosol)
   Genes: CPA3 or CPA1 or CPA5 or CPA6
   Evidence: PMID 1800960

56. HMR_9484, EC 3.6.1.17
   H2O + P1,P4-bis(5-guanosyl)-tetraphosphate -> GMP + GTP + 2 H+  (cytosol)
   Genes: NUDT2

57. HMR_9485, EC 3.2.1.14
   chitin + H2O -> chitin(n-1) + N-acetylglucosamine  (cytosol)
   Genes: MANSC1 or CHI3L1 or LOC111179914

58. HMR_9548, EC 3.1.4.45
   glycoprotein-N-acetyl-D-glucosaminyl-phospho-D-mannose + H2O <-> glycoprotein-phospho-D-mannose + N-acetylglucosamine  (cytosol)
   Genes: NAGPA

59. HMR_9487, EC 2.4.2.30
   (ADP-D-ribosyl)n+1-acceptor + NAD+ <-> (ADP-D-ribosyl)n-acceptor + H+ + nicotinamide  (cytosol)
   Genes: (TNKS and TNKS2) or PARP2 or PARP1 or PARP6 or PARP11 or PARP16 or PARP8 or PARP9 or PARP14 or TIPARP or PARP10 or PARP12 or ZC3HAV1

60. HMR_9490, EC 3.1.2.15
   H2O + ubiquitin C terminal thiolester -> H+ + thiol + ubiquitin  (cytosol)
   Genes: USP10 or USP14 or USP8 or USP15 or USP35 or CYLD or USP18 or PAN2 or USP36 or USP47 or USP3 or USP20 or USP32 or USP22 or USP31 or USP25 or USP26 or USP28 or USP44 or USP49 or USP40 or USP43 or USP48 or USP21 or USP13 or USP34 or USP12 or USP9X or USP46 or OTUD5 or USP5 or USP4 or USP7 or USP38 or USP27X or USP45 or USP37 or USP19 or USP24 or USP2 or USP30 or USP11 or USP42 or STAMBP or USP1 or USP16 or USP33 or STAMBPL1

61. HMR_9491, EC 6.3.2.19
   [protein]-L-lysine + ATP + ubiquitin -> [protein]-N-ubiquityllysine + AMP + PPi  (cytosol)
   Genes: (RNF20 and RNF40) or (UBA2 and SAE1) or (RING1 and RNF2) or SIAH2 or LOC111179053 or UBE2QL1 or RNF125 or RNF138 or NHLRC1 or UBR5 or RNF144B or RNF149 or MARCHF6 or CBLL1 or MARCHF3 or UBE2C or CBLC or CCNB1IP1 or WWP2 or UBE2M or UBE2S or MDM2 or LOC111176111 or RNF182 or MYLIP or ZNRF1 or RFWD3 or UBE2L6 or RNF19A or MIB1 or UBR7 or RNF14 or MARCHF11 or ENSDLEG00000003046 or SH3RF2 or HLTF or RNF13 or RNF152 or TRIM32 or SYVN1 or NEDD4L or MARCHF1 or UBE2B or HECW1 or SIAH1 or MARCHF10 or MARCHF9 or UBE2Q2 or RNF144A or UBE2Z or UBE2O or UBE2D2 or STUB1 or ENSDLEG00000005736 or MUL1 or SH3RF3 or RNF41 or UBR4 or MYCBP2 or MIB2 or UBE4B or UBE2J2 or SMURF2 or HERC1 or UBE2I or UBE3A or AMFR or UBE2R2 or UBA3 or BRAP or ZNRF2 or UBE2E2 or CDC34 or RNF126 or NEURL1 or CBLB or UBE2W or RNF128 or UBE2D1 or TRIM63 or DZIP3 or MARCHF8 or TRIM11 or RNF187 or UBE2Q1 or RBBP6 or HERC2 or WWP1 or HUWE1 or UBA6 or UBE2H or NRF1 or COP1 or LOC111173291 or NEDD4 or RNF217 or BARD1 or NEURL1B or UBE2E3 or RNF146 or MARCHF4 or UBR2 or HERC4 or RNF115 or ZSWIM2 or RAD18 or TRAF7 or RNF180 or ENSDLEG00000012799 or RAG1 or UBA7 or ENSDLEG00000013320 or HECTD3 or ENSDLEG00000013856 or MARCHF2 or UBE2K or BIRC6 or LRSAM1 or UBE3C or PJA1 or UBR3 or MGRN1 or TRIM33 or HECTD1 or UBE4A or SMURF1 or UBE3B or ENSDLEG00000016288 or ENSDLEG00000016480 or HECW2 or ENSDLEG00000016817 or RNF185 or RNF130 or HACE1 or RNF19B or UBR1 or RNF25 or FANCL or ITCH or RNF5 or UBE2T or ENSDLEG00000018675 or RNF139 or UBE2G1 or UBE2J1 or UBE2A or SHPRH or RNF31 or CBL or UHRF2 or UHRF1 or UBE2F or MID1 or TTC3 or RNF167 or PJA2 or UBA1 or ENSDLEG00000020221 or RNF8 or CHFR or TOPORS or UBE2G2 or RNF216 or MKRN1 or UBE2U or TRIP12 or MKRN2 or CNOT4 or SH3RF1 or MARCHF5 or HECTD2 or MARCHF7

62. HMR_9492, EC 5.2.1.8
   peptidylproline-(omega=0) <-> peptidylproline-(omega=180)  (cytosol)
   Genes: (PPWD1 and PPIL3 and LOC111175628) or PPIC or FKBP1B or PPID or FKBP11 or FKBP8 or FKBP6 or PPIB or FKBP14 or PPIF or PPIL4 or FKBP7 or FKBP10 or NKTR or FKBP3 or PIN1 or PIN4 or CWC27 or FKBP9 or PPIG or PPIL2 or FKBP2 or ENSDLEG00000017810 or PPIL6 or FKBP5 or PPIH or ENSDLEG00000021633 or LOC111169056 or FKBP4

63. HMR_9495, EC 2.3.1.48
   CoA + H+ + histone-N6-acetyl-L-lysine <-> acetyl-CoA + histone-L-lysine  (cytosol)
   Genes: (NCOA3 and CREBBP) or ELP3 or NCOA1 or KAT5 or GTF3C4 or KAT7 or KAT2B or KAT2A or KAT6B or EP300 or OGA or CLOCK or KAT8 or HAT1 or KAT6A

64. HMR_9496, EC 2.3.2.13
   [protein]-L-glutamine + alkylamine -> [protein]-N5-alkylglutamine + NH4+  (cytosol)
   Genes: F13A1 or LOC111177444 or TGM2 or TGM3 or TGM6 or ENSDLEG00000017499 or TGM1

65. HMR_9499, EC 3.1.2.22
   H2O + S-palmitoylprotein -> [protein]-L-cysteine + H+ + palmitate  (cytosol)
   Genes: PPT2 or EGFL8 or PPT1

66. HMR_9498, EC 2.1.1.63
   [protein]-L-cysteine + DNA containing 6-O-methylguanine <-> [protein]-S-methyl-L-cysteine + DNA containing guanine  (cytosol)
   Genes: MGMT

67. HMR_9500, EC 2.1.1.77
   [protein]-L-isoaspartate-methyl ester + H+ + SAH <-> [protein]-L-isoaspartate + SAM  (cytosol)
   Genes: PCMT1

68. HMR_9501, EC 1.6.2.4
   2 ferrocytochrome C + H+ + NADP+ <-> 2 ferricytochrome C + NADPH  (cytosol)
   Genes: POR

69. HMR_9502, EC 3.4.21.26
   H2O + oxytocin -> glycinamide + H+ + oxytocin 1-8  (cytosol)
   Genes: PREP

70. HMR_9503, EC 2.7.11.14
   ATP + rhodopsin -> ADP + phosphorhodopsin  (cytosol)
   Genes: GRK7 or GRK1

71. HMR_9504, EC 2.1.1.67
   6-methylmercaptopurine + H+ + SAH <-> SAM + thiopurine  (cytosol)
   Genes: TPMT

72. HMR_9505, EC 6.3.2.25
   ADP + alpha tubulin + H+ + Pi <-> ATP + detyrosinated alpha-tubulin + tyrosine  (cytosol)
   Genes: TTL or TTLL10 or BRPF1

73. HMR_9506, EC 3.1.3.32
   3-phosphopolynucleotide + H2O -> Pi + polynucleotide  (cytosol)
   Genes: PNKP

74. HMR_9507, EC 3.1.3.33
   5-phosphopolynucleotide + H2O -> Pi + polynucleotide  (cytosol)
   Genes: RNGTT

75. HMR_9508, EC 2.7.7.50
   (5)ppPur-mRNA + GTP <-> G(5)pppR-RNA + PPi  (cytosol)
   Genes: RNGTT

76. HMR_9509, EC 2.1.1.56
   G(5)pppR-RNA + SAM <-> m7G(5')pppR-RNA + SAH  (cytosol)
   Genes: RNMT

77. HMR_9510, EC 2.1.1.57
   H+ + m7G(5')pppRm-RNA (mRNA containing a 2'-O-methylpurine cap) + SAH <-> m7G(5')pppR-RNA + SAM  (cytosol)
   Genes: CMTR1

78. HMR_9511, EC 2.1.1.62
   H+ + m7G(5')pppm6Am (mRNA containing an N6,2'-O-dimethyladenosine cap) + SAH <-> m7G(5')pppAm + SAM  (cytosol)
   Genes: METTL3

79. HMR_9512, EC 2.3.1.97
   CoA + N-tetradecanoylglycylpeptide <-> glycylpeptide + myristoyl-CoA  (cytosol)
   Genes: NMT2 or NMT1

80. HMR_9513, EC 3.5.3.18
   H2O + NG,NG-dimethyl-L-arginine -> citrulline + dimethylamine  (cytosol)
   Genes: DDAH2 or DDAH1

81. HMR_9514, EC 1.14.13.8
   NADPH + O2 + trimethylamine -> H2O + NADP+ + trimethylamine-N-oxide  (cytosol)
   Genes: ENSDLEG00000010528 or LOC111180129 or ENSDLEG00000017155 or FMO3 or FMO2 or ENSDLEG00000021597 or FMO4

82. HMR_9515, EC 3.1.1.53
   H2O + N-acetyl-O-acetylneuraminate -> acetate + N-acetylneuraminate  (cytosol)
   Genes: SIAE

83. HMR_9518, EC 2.4.2.29
   guanine + tRNA-queuine <-> queuine + tRNA-guanine  (cytosol)
   Genes: QTRT1 or QTRT2

84. HMR_9519, EC 2.1.1.214, 2.1.1.215, 2.1.1.216
   H+ + SAH + tRNA containing N2-methylguanine <-> SAM + tRNA-guanine  (cytosol)
   Genes: TRMT1 or TRMT11 or TRMT1L

85. HMR_9520, EC 2.1.1.33
   SAH + tRNA containing N7-methylguanine <-> SAM + tRNA-guanine  (cytosol)
   Genes: METTL1

86. HMR_9521, EC 2.8.1.-
   H+ + SAH + tRNA containing 5-methylaminomethyl-2-thiouridylate <-> SAM + tRNA containing 5-aminomethyl-2-thiouridine  (cytosol)
   Genes: TRMU

87. HMR_9522, EC 3.1.1.29
   H2O + N-substituted aminoacyl tRNA -> N-substituted amino acid + tRNA  (cytosol)
   Genes: PTRH2 or MRPL58 or PTRH1

88. HMR_9523, EC 2.5.1.75
   PPi + tRNA containing 6-isopentenyladenosine <-> dimethylallyl-PP + tRNA  (cytosol)
   Genes: TRIT1 or ENSDLEG00000021516

89. HMR_9524, EC 5.4.99.12
   tRNA-pseudouridine <-> tRNA-uridine  (cytosol)
   Genes: PUS1

90. HMR_9525, EC 2.1.1.137
   arsenite + SAM <-> H+ + methylarsonate + SAH  (cytosol)
   Genes: AS3MT

91. HMR_9528, EC 2.7.11.15
   [beta-adrenergic-receptor] + ATP + H+ -> ADP + phospho-[beta adrenergic receptor]  (cytosol)
   Genes: GRK2 or GRK3

92. HMR_9529, EC 3.5.1.28
   H2O + N-acetylmuramoyl-ala -> alanine + N-acetylmuramate  (cytosol)
   Genes: PGLYRP2

93. HMR_9530, EC 3.5.1.26
   H2O + N4-(acetyl-beta-D-glucosaminyl)asparagine -> aspartate + H+ + N-acetyl-beta-D-glucosaminylamine  (cytosol)
   Genes: AGA

94. HMR_9531, EC 3.5.1.52
   4-N-(n-acetyl-D-glucosaminyl)-protein + H2O -> N-acetyl-beta-D-glucosaminylamine + peptide-L-aspartate  (cytosol)
   Genes: NGLY1

95. HMR_9532, EC 1.14.11.16
   AKG + O2 + peptide-L-aspartate -> CO2 + peptide-3-hydroxy-L-aspartate + succinate  (cytosol)
   Genes: LOC111185601 or HIF1AN

96. HMR_9535, EC 2.7.11.4
   3-methyl-2-oxobutanoate-dehydrogenase-phosphate + ADP <-> 3-methyl-2-oxobutanoate-dehydrogenase + ATP + H+  (cytosol)
   Genes: BCKDK

97. HMR_9536, EC 3.1.4.43
   H2O + sn-glycero-3-phospho-1-inositol -> glycerol + H+ + inositol-1-phosphate  (cytosol)
   Genes: GDPD2 or ANXA3

98. HMR_9537, EC 3.1.4.44
   H2O + sn-glycero-3-phospho-1-inositol -> H+ + inositol + sn-glycerol-3-phosphate  (cytosol)
   Genes: GDE1

99. HMR_9538, EC 1.6.5.2, 1.10.99.2
   H+ + NADH + vitamin K <-> NAD+ + reduced vitamin K  (cytosol)
   Genes: NQO2 or ENSDLEG00000001878

100. HMR_9541, EC 2.3.2.8
   H+ + L-arginyl-protein + tRNA(arg) <-> [protein] + L-arginyl-tRNA(arg)  (cytosol)
   Genes: ATE1

101. HMR_9577, EC 2.7.11.1, 2.7.11.8, 2.7.11.9, 2.7.11.10, 2.7.11.11, 2.7.11.12, 2.7.11.13, 2.7.11.17, 2.7.11.21, 2.7.11.22, 2.7.11.24, 2.7.11.25, 2.7.11.30, 2.7.12.1, 2.7.12.2
   [protein] + ATP -> ADP + phosphoprotein  (cytosol)
   Genes: (TGFBR1 and TGFBR2) or (CHUK and IKBKB) or (TRPM7 and TRPM6) or (CSNK2A1 and CSNK2A2) or (CDK8 and CDK19) or (RAF1 and BRAF) or NEK6 or DMPK or AKT1 or SRPK2 or TP53RK or LOC111180441 or MAP4K4 or PBK or BMPR1B or MARK4 or RPS6KA6 or PRKAR2B or VRK1 or CSNK1G3 or TTK or RIPK1 or MARK3 or AURKC or CDC42BPB or PRKCE or PRP4K or ROCK1 or NEK7 or MOK or AURKA or RIOK1 or TRIO or MAK or STK4 or CILK1 or ENSDLEG00000002342 or DYRK2 or CDK10 or SGK2 or RIOK3 or ATR or ENSDLEG00000002868 or STK3 or PSKH1 or CLK3 or IRAK3 or VRK3 or ULK3 or CDC42BPA or MARK1 or STK32A or TBK1 or MAP3K11 or PAK6 or EIF2AK4 or LMTK1 or MAP3K12 or BUB1 or AMHR2 or CSNK1A1 or PRKD2 or CDK13 or CDKL3 or CDK18 or NUAK2 or DSTYK or ENSDLEG00000004274 or PAK1 or TLK2 or STK17A or MAPK6 or LOC111180257 or NEK9 or ACVR1B or ACVRL1 or CAMK2B or CAMK1D or ENSDLEG00000004536 or ROCK2 or CDK4 or MAP4K3 or MASTL or CDKL4 or CAMK2A or BRSK1 or CDK3 or RPS6KC1 or MAP3K8 or NEK2 or EIF2AK3 or AAK1 or CAMK1G or PRKCG or NUAK1 or BRSK2 or MAST3 or MYO3A or ENSDLEG00000005838 or MAPKAPK2 or DYRK3 or PRKCH or IKBKE or MINK1 or CDK2 or NLK or IRAK4 or ERN1 or MAP3K14 or LRRK2 or PRKCZ or WEE1 or ENSDLEG00000006694 or CDK11B or LIMK1 or LRRK1 or TAOK1 or MAP3K21 or RPS6KB1 or ENSDLEG00000007410 or TAOK3 or LOC111177698 or RPS6KB2 or CIT or CSNK1G1 or PIK3R4 or STK33 or ENSDLEG00000007792 or ATM or PAK3 or CDC42BPG or CSNK1D or CAMKK2 or PRKAA1 or PLK2 or CERT1 or RPS6KA2 or MAP4K2 or MAP3K13 or MAP3K1 or WNK2 or MAP2K3 or LATS1 or SIK2 or PRKG1 or WNK3 or PNCK or TNIK or TSSK6 or STK32C or PLK1 or STK26 or PRKCI or ILK or ERN2 or SRPK3 or MAP4K5 or STK31 or CDKL1 or ENSDLEG00000010018 or CAMK2G or PKN3 or PRKCB or MAP2K1 or ULK4 or RPS6KA5 or CLK4 or PRKCA or CSNK1E or PRKAB2 or MAST1 or STK11 or MAP3K9 or IRAK1 or SIK3 or MAP2K5 or SNRK or CDK17 or MAPK8 or STK10 or CDK1 or SBK1 or CDK7 or BMPR1A or LOC111171693 or ACVR2B or MAST4 or TSSK2 or TSSK1B or MAP2K6 or PRKAR1A or AKT3 or CAMK1 or STK39 or SLK or PLK3 or STK38L or PRKG2 or AKT2 or PRKD3 or MAP3K10 or EIF2AK2 or CSNK2A1 or DYRK1B or TESK2 or PDPK1 or MAP3K6 or MAP3K4 or PRKCQ or SGK3 or MAST2 or LATS2 or HIPK3 or GTF2F1 or CDK9 or RPS6KA1 or STK35 or PAK4 or PKMYT1 or CDK12 or MAPK3 or MKNK1 or ENSDLEG00000014594 or MAP3K2 or ENSDLEG00000014627 or MAPK10 or LOC111169948 or MAP4K1 or MOS or CSNK2B or DCLK1 or MELK or PIM2 or CDK14 or ENSDLEG00000015441 or CDKL2 or DCLK2 or HIPK1 or PINK1 or CSNK1G2 or MAPK1 or MKNK2 or CSNK2A2 or CDK20 or STK32B or DAPK1 or PRKDC or RPS6KA4 or LOC111172848 or PRKACB or ENSDLEG00000016327 or ULK1 or BMP2K or PRKAG2 or STK17B or BCR or PAK5 or LIMK2 or MAP2K7 or MARK2 or MAPK15 or WNK4 or GAK or MAPK12 or FASTK or CDK5 or NEK3 or ENSDLEG00000017110 or MAPK9 or TSSK3 or PASK or PKN2 or PRKCSH or SGK1 or TESK1 or STK25 or CLK1 or CAMKK1 or PRKD1 or TLK1 or WHR1 or CASK or CDC7 or ACVR2A or STK36 or UHMK1 or ENSDLEG00000018069 or VRK2 or PRKCD or CDK15 or ENSDLEG00000018197 or BMPR2 or PRKAR2A or PRKAR1B or TSSK4 or CHEK2 or MAP3K5 or PLK4 or MAP3K20 or PRKX or STK16 or PIM3 or SPEG or MAP3K7 or PRKAA2 or MAPKAPK5 or CHEK1 or DYRK1A or CAMK4 or STK24 or SRPK1 or MAP2K2 or CDK16 or DAPK3 or MAPK14 or MAPK13 or STK38 or MAP2K4 or PIM1 or ARAF or EIF2AK1 or CDKL5 or NEK4 or MAP3K15 or RPS6KA3 or WEE2 or ULK2 or MAPK7 or HUNK or RIPK4 or CDK6 or HIPK2 or RIOK2 or NEK1 or ACVR1C or ACVR1 or AURKB or PRKACA or PKN1 or WNK1 or MAPKAPK3

102. HMR_9578, EC 3.1.3.16
   H2O + phosphoprotein -> [protein] + H+ + Pi  (cytosol)
   Genes: (PPP3CA and PPP3R1) or (PPP2CA and PPP2R1A) or ((PPP2CB or ENSDLEG00000016274) and PPP2R2A and PPP2R1A) or PPP1CA or PPP2R3A or SSH3 or PTPMT1 or ENSDLEG00000000793 or DUSP16 or PHLPP2 or PPM1B or PPP2R2C or PPP2R2B or DUSP10 or PHLPP1 or DUSP2 or PPP5C or PPM1K or CTDSP2 or CTDP1 or DUSP6 or DUSP8 or PPM1A or DUSP26 or PPP1R1A or PPM1E or CDKN3 or SSH2 or DUSP4 or PPM1D or STYXL1 or PPP1CC or PPP2R1B or DUSP9 or LOC111183543 or DUSP29 or DUSP1 or UBLCP1 or DUSP19 or DUSP5 or PPP3CB or PPP1R2 or PPP1R3A or DUSP23 or CTDSPL or PPP1R1B or PPP4C or PPP6C or PPEF2 or ENSDLEG00000015624 or PPM1F or DUSP3 or CTDSP1 or DUSP18 or PPP3CC or DUSP12 or RPAP2 or EPM2A or ILKAP or DUSP28 or SSH1 or DUSP14 or PGAM5 or PPEF1 or PPP1CB or PPM1G or STYXL2 or PPP1R3C or PPM1M or DUSP7

103. HMR_9543, EC 2.3.2.5
   L-glutaminyl-peptide -> 5-oxoprolyl-peptide + NH3  (cytosol)
   Genes: QPCT

104. HMR_9544, EC 1.8.4.11
   H2O + oxidized thioredoxin + peptide-L-methionine <-> peptide-L-methionine-(S)-S-oxide + thioredoxin  (cytosol)
   Genes: MSRA

105. HMR_9545, EC 1.4.3.13
   H2O + O2 + peptidyl-L-lysyl-peptide -> H2O2 + NH4+ + peptidyl-allysyl-peptide  (cytosol)
   Genes: LOX or LOXL2

106. HMR_9546, EC 6.5.1.4
   AMP + PPi + RNA-terminal-2,3-cyclic-phosphate <-> ATP + RNA-3-terminal-phosphate  (cytosol)
   Genes: RTCA or RCL1

107. HMR_9547, EC 2.7.8.17
   lysosomal-enzyme-D-mannose + UDP-N-acetylglucosamine <-> lysosomal-enzyme-N-acetyl-D-glucosaminyl-phospho-D-mannose + UMP  (cytosol)
   Genes: GNPTAB

108. HMR_9549, EC 2.1.1.98
   H+ + peptide-2-[3-carboxy-3-(methylammonio)propyl]-L-histidine + SAH <-> peptide-2-(3-carboxy-3-aminopropyl)-L-histidine + SAM  (cytosol)
   Genes: DPH5

109. HMR_9550, EC 1.16.1.8
   2 [methionine synthase]-cob(II)alamin + NADPH + 2 SAM <-> 2 [methionine synthase]-methylcob(I)alamin + H+ + NADP+ + 2 SAH  (cytosol)
   Genes: MTRR

110. HMR_9551, EC 3.5.1.88
   formyl-L-methionyl-peptide + H2O -> formate + H+ + methionyl-peptide  (cytosol)
   Genes: PDF

111. HMR_9552, EC 3.6.1.52
   diphospho-myo-inositol-polyphosphate + H2O -> H+ + myo-inositol-polyphosphate + Pi  (cytosol)
   Genes: NUDT4 or LOC111169504 or LOC111169514 or NUDT3

112. HMR_9553, EC 1.14.11.4
   AKG + O2 + procollagen-L-lysine -> CO2 + procollagen-5-hydroxy-L-lysine + succinate  (cytosol)
   Genes: PLOD2 or PLOD3 or PLOD1

113. GTP:5-Hydroxy-L-Lysine O-Phosphotransferase, EC 2.7.1.81
   GTP + L-hydroxylysine <-> GDP + 5-Phosphonooxy-L-lysine  (cytosol)
   Genes: HYKK

114. 5-Phosphonooxy-L-Lysine Phospho-Lyase, EC 4.2.3.134
   H2O + 5-Phosphonooxy-L-lysine -> 2-aminoadipate 6-semialdehyde + H+ + NH3 + Pi  (cytosol)
   Genes: LOC111169819

115. HMR_9554, EC 3.1.1.77
   3-(acyloxy)acyl group of bacterial toxin + 2 H2O -> 3-hydroxyacyl group of bacterial toxin + 2 H+ + 2 fatty acid pool  (cytosol)
   Genes: AOAH

116. HMR_9556, EC 3.2.1.23
   H2O + lactose-6-phosphate -> lactose + Pi  (extracellular)
   Genes: LCT and GLB1 and GLB1L
   Evidence: PMID 3109378

117. HMR_9557, EC 1.2.1.41
   H+ + N-acetyl-L-glutamate-5-phosphate + NADPH -> N-acetyl-L-glutamate 5-semialdehyde + NADP+ + Pi  (mitochondria)
   Genes: ALDH18A1

118. HMR_9558, EC 3.1.3.18
   2-phosphoglycolate + H2O -> glycolate + Pi  (cytosol)
   Genes: PGP

119. HMR_9559, EC 2.7.7.15
   CTP + H+ + N-trimethyl-2-aminoethylphosphonate -> CMP-N-trimethyl-2-aminoethylphosphonate + PPi  (cytosol)
   Genes: PCYT1B or PCYT1A

120. HMR_9560, EC 2.7.7.14
   2-aminoethylphosphonate + CTP + H+ -> CMP-2-aminoethylphosphonate + PPi  (cytosol)
   Genes: PCYT2

121. HMR 9561
   H2O + retinyl palmitate -> H+ + palmitate + retinol  (extracellular)
   Genes: ENSDLEG00000020220
   Evidence: PMID 10769148, 8017323

122. HMR_9562, EC 1.4.3.6, 1.4.3.21, 1.4.3.22
   N-methylputrescine + O2 -> 1-methylpyrrolinium + H+ + H2O2 + NH3  (cytosol)
   Genes: AOC3 or AOC2 or AOC1

123. HMR_9563, EC 1.2.1.3
   H2O + NAD+ + perillyl aldehyde -> 2 H+ + NADH + perillic acid  (cytosol)
   Genes: ALDH7A1 or ALDH1B1 or ALDH9A1 or ALDH2 or ENSDLEG00000019591 or ALDH3A2

124. HMR_9564, EC 1.2.1.4, 1.2.1.5
   H2O + NAD+ + perillyl aldehyde -> 2 H+ + NADH + perillic acid  (mitochondria)
   Genes: ALDH7A1 or ALDH1B1 or ALDH2 or ENSDLEG00000019591

125. HMR_9565, EC 4.2.1.18
   H2O + trans-2-methyl-5-isopropylhexa-2,5-dienoyl-CoA -> 3-hydroxy-2,6-dimethyl-5-methylene-heptanoyl-CoA  (mitochondria)
   Genes: AUH or LOC111163642

126. HMR_9566, EC 5.3.3.-, 5.3.3.8
   H2O + trans-2-methyl-5-isopropylhexa-2,5-dienoyl-CoA -> 3-hydroxy-2,6-dimethyl-5-methylene-heptanoyl-CoA  (peroxisome)
   Genes: EHHADH or ECH1

127. HMR_9567, EC 4.2.1.18
   cis-2-methyl-5-isopropylhexa-2,5-dienoyl-CoA + H2O -> 3-hydroxy-2,6-dimethyl-5-methylene-heptanoyl-CoA  (mitochondria)
   Genes: AUH or LOC111163642

128. HMR_9568
   cis-2-methyl-5-isopropylhexa-2,5-dienoyl-CoA + H2O -> 3-hydroxy-2,6-dimethyl-5-methylene-heptanoyl-CoA  (peroxisome)
   Genes: EHHADH or ECH1

129. HMR_9570, EC 3.6.1.17
   H2O + P1,P4-bis(5-adenosyl)-tetraphosphate -> AMP + ATP + 2 H+  (cytosol)
   Genes: NUDT2

130. HMR_9571, EC 2.3.2.2
   gamma-glutamyl-beta-cyanoalanine + H2O -> glutamate + H+ + L-3-cyanoalanine  (extracellular)
   Genes: GGT5 or GGT1 or GGT7
   Evidence: PMID 1968061

131. HMR_9572, EC 2.3.2.2
   glutamate + 2 H+ + L-3-cyanoalanine -> CO2 + gamma-glutamyl-3-aminopropiononitrile + H2O  (extracellular)
   Genes: GGT5 or GGT1 or GGT7
   Evidence: PMID 1968061

132. HMR_9573, EC 2.4.1.17
   4-hydroxy-all-trans-retinyl-acetate + UDP-glucuronate -> H+ + rac-4-hydroxy-4-O-(beta-D-glucuronide)-all-trans-retinyl-acetate + UDP  (cytosol)
   Genes: ENSDLEG00000010031 or LOC111171956
   Evidence: PMID 10702251

133. HMR_9574, EC 2.4.1.17
   4-hydroxy-all-trans-retinyl-acetate + UDP-glucuronate -> H+ + rac-4-hydroxy-4-O-(beta-D-glucuronide)-all-trans-retinyl-acetate + UDP  (endoplasmic reticulum)
   Genes: ENSDLEG00000010031 or LOC111171956
   Evidence: PMID 10702251

134. HMR_9575, EC 2.1.1.13
   5-methyltetrahydropteroyltri-L-glutamate + selenohomocysteine -> selenomethionine + tetrahydropteroyltri-L-glutamate  (cytosol)
   Genes: MTR

135. HMR_9579, EC 2.7.11.1
   ATP + protamine -> ADP + O-phosphoprotamine  (cytosol)
   Genes: (RAF1 and BRAF) or (STK4 and STK3) or (TRPM7 and TRPM6) or (CSNK2A1 and CSNK2A2) or NEK6 or DMPK or AKT1 or SRPK2 or TP53RK or LOC111180441 or MAP4K4 or MARK4 or RPS6KA6 or PRKAR2B or VRK1 or CSNK1G3 or RIPK1 or MARK3 or AURKC or CDC42BPB or PRP4K or ROCK1 or NEK7 or AURKA or RIOK1 or TRIO or SGK2 or RIOK3 or ATR or ENSDLEG00000002868 or PSKH1 or IRAK3 or VRK3 or ULK3 or CDC42BPA or MARK1 or STK32A or PAK6 or EIF2AK4 or LMTK1 or BUB1 or CSNK1A1 or NUAK2 or DSTYK or PAK1 or TLK2 or STK17A or NEK9 or ENSDLEG00000004536 or ROCK2 or MAP4K3 or MASTL or BRSK1 or RPS6KC1 or NEK2 or EIF2AK3 or AAK1 or NUAK1 or BRSK2 or MAST3 or MYO3A or MAPKAPK2 or MINK1 or IRAK4 or ERN1 or LRRK2 or WEE1 or ENSDLEG00000006694 or LIMK1 or LRRK1 or TAOK1 or MAP3K21 or RPS6KB1 or ENSDLEG00000007410 or TAOK3 or LOC111177698 or RPS6KB2 or CIT or CSNK1G1 or PIK3R4 or STK33 or ENSDLEG00000007792 or ATM or PAK3 or CDC42BPG or CSNK1D or RPS6KA2 or MAP4K2 or WNK2 or LATS1 or SIK2 or WNK3 or TNIK or TSSK6 or STK32C or STK26 or ILK or ERN2 or SRPK3 or MAP4K5 or STK31 or ENSDLEG00000010018 or ULK4 or RPS6KA5 or CSNK1E or MAST1 or IRAK1 or SIK3 or SNRK or STK10 or SBK1 or LOC111171693 or MAST4 or TSSK2 or TSSK1B or PRKAR1A or AKT3 or STK39 or SLK or STK38L or AKT2 or EIF2AK2 or PDPK1 or SGK3 or MAST2 or LATS2 or HIPK3 or GTF2F1 or RPS6KA1 or STK35 or PAK4 or PKMYT1 or MKNK1 or ENSDLEG00000014594 or ENSDLEG00000014627 or LOC111169948 or MAP4K1 or MOS or DCLK1 or MELK or PIM2 or DCLK2 or HIPK1 or PINK1 or CSNK1G2 or MKNK2 or STK32B or DAPK1 or PRKDC or RPS6KA4 or LOC111172848 or ENSDLEG00000016327 or ULK1 or BMP2K or STK17B or BCR or PAK5 or LIMK2 or MARK2 or WNK4 or GAK or NEK3 or ENSDLEG00000017110 or TSSK3 or PASK or PRKCSH or SGK1 or TLK1 or WHR1 or CASK or CDC7 or STK36 or UHMK1 or ENSDLEG00000018069 or VRK2 or ENSDLEG00000018197 or PRKAR2A or PRKAR1B or TSSK4 or CHEK2 or STK16 or PIM3 or SPEG or MAPKAPK5 or CHEK1 or STK24 or SRPK1 or DAPK3 or STK38 or PIM1 or ARAF or EIF2AK1 or NEK4 or RPS6KA3 or WEE2 or ULK2 or HUNK or RIPK4 or HIPK2 or RIOK2 or NEK1 or AURKB or WNK1 or MAPKAPK3

136. Formation of Alanylalanine, EC 6.3.2.4
   ATP + 2 D-alanine -> ADP + H+ + Pi + D-alanyl-D-alanine  (cytosol)

137. HMR_9806, EC 5.3.4.1
   2 GSH + insulin-(SS) -> GSSG + Insulin-(SH)2  (cytosol)
   Genes: P4HB or TMX3 or PDIA6 or PDIA2 or PDIA3 or PDIA5 or PDIA4

138. HMR_9488, EC 2.7.11.19
   2 [phosphorylase B] + 4 ATP -> [phosphorylase A] + 4 ADP  (cytosol)
   Genes: (PHKB and PHKA1 and PHKG1) or CALM2 or CALM3 or CALM1 or PHKG2 or PHKA2

139. HMR_9489, EC 3.1.3.17
   [phosphorylase A] + 4 H2O -> 2 [phosphorylase B] + 4 H+ + 4 Pi  (cytosol)

140. HMR_9493, EC 2.7.11.18
   [myosin light chain] + ATP -> [myosin light chain]-phosphate + ADP  (cytosol)
   Genes: MYLK3 or MYLK or MYLK2 or ENSDLEG00000018069 or OBSL1

141. HMR_9494, EC 3.1.3.53
   [myosin light chain]-phosphate + H2O -> [myosin light chain] + H+ + Pi  (cytosol)

142. HMR_9516, EC 3.1.3.43
   [pyruvate dehydrogenase (acetyl transferring)]-phosphate + H2O -> [pyruvate dehydrogenase (acetyl transferring)] + Pi  (cytosol)
   Genes: PDP2 or PDP1

143. HMR_9517, EC 2.7.11.2
   [pyruvate dehydrogenase (acetyl transferring)] + ATP -> [pyruvate dehydrogenase (acetyl transferring)]-phosphate + ADP + H+  (cytosol)
   Genes: PDK3 or PDK2 or PDK1 or PDK4

144. HMR_9539, EC 1.1.4.1
   H2O + oxidized dithiothreitol + vitamin K -> dithiothreitol + vitamin K epoxide  (cytosol)
   Genes: VKORC1

145. HMR_9540, EC 4.4.1.16
   dithiothreitol + selenocysteine -> alanine + H+ + oxidized dithiothreitol + selenide  (cytosol)
   Genes: SCLY